Organism: Fervidobacterium ngatamarikiense. Proteins placed by automatic annotation (unreviewed entries).

Sub-pathway: AMP from IMP
Step 1 of 2: adenylosuccinate synthase (EC 6.3.4.4). Genes: purA (JM64_05625, A0A172T3A1)
  IMP + L-aspartate + GTP = N(6)-(1,2-dicarboxyethyl)-AMP + GDP + phosphate + 2 H(+) [RHEA:15753]
Step 2 of 2: adenylosuccinate lyase (EC 4.3.2.2). Genes: JM64_07190 (A0A172T4J1)
  N(6)-(1,2-dicarboxyethyl)-AMP = fumarate + AMP [RHEA:16853]
  (2S)-2-[5-amino-1-(5-phospho-beta-D-ribosyl)imidazole-4-carboxamido]succinate = 5-amino-1-(5-phospho-beta-D-ribosyl)imidazole-4-carboxamide + fumarate [RHEA:23920]

Pathway: AMP biosynthesis via de novo pathway (purine metabolism) in Fervidobacterium ngatamarikiense.
